L-histidine degradation into L-glutamate in Deinococcus geothermalis DSM 11300

Class: Amino-acid degradation. Proteins placed by automatic annotation (unreviewed entries).

Sub-pathway: N-formimidoyl-L-glutamate from L-histidine
Step 1 of 3: histidine ammonia-lyase (EC 4.3.1.3). Genes: hutH (Dgeo_2730, Q1J2X1)
  L-histidine = trans-urocanate + NH4(+) [RHEA:21232]
Step 2 of 3: urocanate hydratase (EC 4.2.1.49). Genes: hutU (Dgeo_2735, Q1J2W6)
  4-imidazolone-5-propanoate = trans-urocanate + H2O [RHEA:13101]
Step 3 of 3: imidazolonepropionase (EC 3.5.2.7). Genes: hutI (Dgeo_2731, Q1J2X0)
  4-imidazolone-5-propanoate + H2O = N-formimidoyl-L-glutamate [RHEA:23660]
